Valine, leucine and isoleucine degradation - Achromobacter ruhlandii SCCH3:ACH 33-1365
KEGG pathway aruh00280
Organism: Achromobacter ruhlandii SCCH3:ACH 33-1365
Genes are placed on KEGG's reference pathway by orthology. The organism may not use every step.
Only part of this genome's gene assignments is listed here.
Class: Metabolism > Amino acid metabolism

## Reactions
* 4-Methyl-2-oxopentanoate + Thiamin diphosphate => 3-Methyl-1-hydroxybutyl-ThPP. 4-Methyl-2-oxopentanoate + Thiamin diphosphate <=> 3-Methyl-1-hydroxybutyl-ThPP + CO2 (R07601, EC 1.2.4.4). Catalysed by 2-oxoisovalerate dehydrogenase E1 component subunit alpha: pdhA (AruCF_3329).
* 3-Methyl-1-hydroxybutyl-ThPP + Enzyme N6-(lipoyl)lysine <=> [Dihydrolipoyllysine-residue (2-methylpropanoyl)transferase] S-(3-methylbutanoyl)dihydrolipoyllysine + Thiamin diphosphate (R07602, EC 1.2.4.4). Catalysed by 2-oxoisovalerate dehydrogenase E1 component subunit alpha: pdhA.
* 3-Methylbutanoyl-CoA => 3-Methylcrotonyl-CoA. 3-Methylbutanoyl-CoA + FAD <=> 3-Methylcrotonyl-CoA + FADH2 (R04095, EC 1.3.8.7). Catalysed by acyl-CoA dehydrogenase: AruCF_2659.
* 3-Methylglutaconyl-CoA <=> (S)-3-Hydroxy-3-methylglutaryl-CoA. (S)-3-Hydroxy-3-methylglutaryl-CoA <=> 3-Methylglutaconyl-CoA + H2O (R02085, EC 4.2.1.18). Catalysed by methylglutaconyl-CoA hydratase: AruCF_3484.
* 3-Methyl-2-oxobutanoic acid + Thiamin diphosphate => 2-Methyl-1-hydroxypropyl-ThPP. 3-Methyl-2-oxobutanoic acid + Thiamin diphosphate <=> 2-Methyl-1-hydroxypropyl-ThPP + CO2 (R07599, EC 1.2.4.4). Catalysed by 2-oxoisovalerate dehydrogenase E1 component subunit alpha: pdhA.
* 2-Methyl-1-hydroxypropyl-ThPP + Enzyme N6-(lipoyl)lysine <=> [Dihydrolipoyllysine-residue (2-methylpropanoyl)transferase] S-(2-methylpropanoyl)dihydrolipoyllysine + Thiamin diphosphate (R07600, EC 1.2.4.4). Catalysed by 2-oxoisovalerate dehydrogenase E1 component subunit alpha: pdhA.
* (S)-3-Methyl-2-oxopentanoic acid + Thiamin diphosphate => 2-Methyl-1-hydroxybutyl-ThPP. (S)-3-Methyl-2-oxopentanoic acid + Thiamin diphosphate <=> 2-Methyl-1-hydroxybutyl-ThPP + CO2 (R07603, EC 1.2.4.4). Catalysed by 2-oxoisovalerate dehydrogenase E1 component subunit alpha: pdhA.
* Enzyme N6-(lipoyl)lysine + 2-Methyl-1-hydroxybutyl-ThPP => [Dihydrolipoyllysine-residue (2-methylpropanoyl)transferase] S-(2-methylbutanoyl)dihydrolipoyllysine + Thiamin diphosphate. 2-Methyl-1-hydroxybutyl-ThPP + Enzyme N6-(lipoyl)lysine <=> [Dihydrolipoyllysine-residue (2-methylpropanoyl)transferase] S-(2-methylbutanoyl)dihydrolipoyllysine + Thiamin diphosphate (R07604, EC 1.2.4.4). Catalysed by 2-oxoisovalerate dehydrogenase E1 component subunit alpha: pdhA.
* (S)-2-Methylbutanoyl-CoA => 2-Methylbut-2-enoyl-CoA. (S)-2-Methylbutanoyl-CoA + Acceptor <=> 2-Methylbut-2-enoyl-CoA + Reduced acceptor (R03172, EC 1.3.8.7). Catalysed by acyl-CoA dehydrogenase: AruCF_2659.
* 2-Methylpropanoyl-CoA => 2-Methylprop-2-enoyl-CoA. 2-Methylpropanoyl-CoA + Acceptor <=> 2-Methylprop-2-enoyl-CoA + Reduced acceptor (R02661, EC 1.3.8.7). Catalysed by acyl-CoA dehydrogenase: AruCF_2659.
* (S)-3-Hydroxyisobutyrate <=> (S)-Methylmalonate semialdehyde. (S)-3-Hydroxyisobutyrate + NAD+ <=> (S)-Methylmalonate semialdehyde + NADH + H+ (R05066, EC 1.1.1.31). Catalysed by 3-hydroxyisobutyrate dehydrogenase: mmsB (AruCF_3160), AruCF_4232.
* Acetoacetate <=> Acetoacetyl-CoA. Succinyl-CoA + Acetoacetate <=> Succinate + Acetoacetyl-CoA (R00410, EC 2.8.3.5). Catalysed by 3-oxoacid CoA-transferase subunit B: lpsJ (AruCF_0844).
* 2-Methyl-3-oxopropanoate => Propanoyl-CoA. 2-Methyl-3-oxopropanoate + CoA + NAD+ <=> Propanoyl-CoA + CO2 + NADH + H+ (R00922, EC 1.2.1.27). Catalysed by malonate-semialdehyde dehydrogenase (acetylating) / methylmalonate-semialdehyde dehydrogenase: mmsA (AruCF_0826).
* L-3-Aminoisobutanoate <=> (S)-Methylmalonate semialdehyde. L-Alanine + (S)-Methylmalonate semialdehyde <=> Pyruvate + L-3-Aminoisobutanoate (R04187, EC 2.6.1.18). Catalysed by beta-alanine--pyruvate transaminase: AruCF_4440.
